Organism: Eucalyptus grandis
Source: MapMan bin assignment (PLAZA 5.0)

Genes assigned to this bin (5):
- LOC104421722 (hippocampus abundant transcript-like protein 1)
- LOC104418982 (tetracycline resistance protein, class H)
- LOC104454105 (hippocampus abundant transcript-like protein 1)
- LOC104448884 (hippocampus abundant transcript-like protein 1)
- LOC104421723 (hippocampus abundant transcript-like protein 1)

MapMan bin: Solute transport > carrier-mediated transport > MFS superfamily > DHA-1 family > metal chelator transporter (TCR)
Identifier: 24.2.2.2.2
Parent bin: Solute transport > carrier-mediated transport > MFS superfamily > DHA-1 family
